# Central carbon metabolism in cancer - Myotis lucifugus (little brown bat)
KEGG pathway mlf05230
Organism: Myotis lucifugus (little brown bat) (Eukaryotes > Animals > Mammals > Chiroptera)
Genes are placed on KEGG's reference pathway by orthology. The organism may not use every step.
Class: Human Diseases > Cancer: overview

Interactions and regulation (reference wiring, genes placed by orthology)
Key: -> activation, -| inhibition, => induced expression, =| repressed expression, --- binding, -+- dissociation, ..> indirect effect, -/- lost interaction, ... state change.
TP53 -> SCO2 (indirect effect)
SIRT6 -| MYC; HIF1A
KIT group (KIT, MET, RET, EGFR, ERBB2, NTRK1, NTRK3, PDGFRA, PDGFRB, FGFR1, FLT3, 102443290 [NTRK3]) -> KRAS/NRAS (indirect effect)
KRAS/NRAS -> RAF1
RAF1 -> MAP2K1/MAP2K2 (phosphorylation)
MAP2K1/MAP2K2 -> MAPK1/MAPK3 (phosphorylation)
MAPK1/MAPK3 -> MYC (phosphorylation)
MYC => GLS2/GLS; 102427951 [SLC1A5]; SLC2A2; SLC2A1; HK3 group (HK3, HK2, HKDC1, HK1); PGAM1/PGAM2; PKM; LDHB group (LDHB, 102428857 [LDH], 102432790 [LDH], 102436121 [LDH], 102440915 [LDH], 102441847 [LDH])
TP53 -/- SCO2
TP53 -/- G6PD; SLC2A1/SLC2A2
SIRT6 -/- MYC; HIF1A
HIF1A => SLC2A1; HK3 group; PGAM1/PGAM2; LDHB group; PKM; PFKL/PFKP/PFKM; PDK1
EGFR -> PIK3CD group (PIK3CD, PIK3CA, PIK3CB, PIK3R3, PIK3R1, PIK3R2, 102419324 [PIK3R1_2_3], 102441522 [PIK3R1_2_3]) (indirect effect)
PIK3CD group -> AKT3/AKT2/102443279 [AKT] (indirect effect)
AKT3/AKT2/102443279 [AKT] -> MTOR (indirect effect)
MTOR -> HIF1A; SLC7A5 (indirect effect)
ERBB2 -> PIK3CD group (indirect effect)
MET -> PIK3CD group (indirect effect)
TP53 -/- TIGAR; PTEN
PDK1 -| PDHA2/PDHA1/PDHB

Genes
102428857: LOW QUALITY PROTEIN: L-lactate dehydrogenase A chain-like [K00016; EC 1.1.1.27]
102432790: L-lactate dehydrogenase A chain-like isoform X2 [K00016; EC 1.1.1.27]
102436121: L-lactate dehydrogenase B chain-like [K00016; EC 1.1.1.27]
LDHB (102439016): L-lactate dehydrogenase B chain [K00016; EC 1.1.1.27]
102440915: L-lactate dehydrogenase C chain isoform X2 [K00016; EC 1.1.1.27]
102441847: L-lactate dehydrogenase A chain [K00016; EC 1.1.1.27]
IDH2 (102421663): isocitrate dehydrogenase [NADP], mitochondrial [K00031; EC 1.1.1.42]
IDH1 (102432786): isocitrate dehydrogenase [NADP] cytoplasmic isoform X3 [K00031; EC 1.1.1.42]
G6PD (102437266): glucose-6-phosphate 1-dehydrogenase isoform X2 [K00036; EC 1.1.1.49, 1.1.1.363]
PDHA2 (102428851): pyruvate dehydrogenase E1 component subunit alpha, testis-specific form, mitochondrial isoform X1 [K00161; EC 1.2.4.1]
PDHA1 (102436339): pyruvate dehydrogenase E1 component subunit alpha, somatic form, mitochondrial [K00161; EC 1.2.4.1]
PDHB (102429536): LOW QUALITY PROTEIN: pyruvate dehydrogenase E1 component subunit beta, mitochondrial [K00162; EC 1.2.4.1]
HK3 (102417861): hexokinase-3 isoform X1 [K00844; EC 2.7.1.1]
HK2 (102425498): hexokinase-2 [K00844; EC 2.7.1.1]
HKDC1 (102426995): putative hexokinase HKDC1 isoform X1 [K00844; EC 2.7.1.1]
HK1 (102441041): hexokinase-1 [K00844; EC 2.7.1.1]
PFKL (102422316): ATP-dependent 6-phosphofructokinase, liver type [K00850; EC 2.7.1.11]
PFKP (102422671): ATP-dependent 6-phosphofructokinase, platelet type [K00850; EC 2.7.1.11]
PFKM (102427855): ATP-dependent 6-phosphofructokinase, muscle type isoform X2 [K00850; EC 2.7.1.11]
PKM (102423265): LOW QUALITY PROTEIN: pyruvate kinase PKM [K00873; EC 2.7.1.40]
PIK3CD (102422649): LOW QUALITY PROTEIN: phosphatidylinositol 4,5-bisphosphate 3-kinase catalytic subunit delta isoform [K00922; EC 2.7.1.153]
PIK3CA (102433534): phosphatidylinositol 4,5-bisphosphate 3-kinase catalytic subunit alpha isoform isoform X1 [K00922; EC 2.7.1.153]
PIK3CB (102441064): phosphatidylinositol 4,5-bisphosphate 3-kinase catalytic subunit beta isoform isoform X1 [K00922; EC 2.7.1.153]
PTEN (102428304): phosphatidylinositol 3,4,5-trisphosphate 3-phosphatase and dual-specificity protein phosphatase PTEN isoform X1 [K01110; EC 3.1.3.16, 3.1.3.48, 3.1.3.67]
GLS2 (102428292): glutaminase liver isoform, mitochondrial isoform X3 [K01425; EC 3.5.1.2]
GLS (102428641): glutaminase kidney isoform, mitochondrial isoform X1 [K01425; EC 3.5.1.2]
PGAM1 (102432217): phosphoglycerate mutase 1 [K01834; EC 5.4.2.11]
PGAM2 (102435092): phosphoglycerate mutase 2 [K01834; EC 5.4.2.11]
102419324: LOW QUALITY PROTEIN: phosphatidylinositol 3-kinase regulatory subunit beta-like [K02649]
PIK3R3 (102426106): phosphatidylinositol 3-kinase regulatory subunit gamma [K02649]
PIK3R1 (102427890): phosphatidylinositol 3-kinase regulatory subunit alpha isoform X2 [K02649]
PIK3R2 (102429230): phosphatidylinositol 3-kinase regulatory subunit beta [K02649]
102441522: LOW QUALITY PROTEIN: phosphatidylinositol 3-kinase regulatory subunit beta-like [K02649]
NTRK1 (102431497): LOW QUALITY PROTEIN: high affinity nerve growth factor receptor [K03176; EC 2.7.10.1]
EGFR (102435209): epidermal growth factor receptor [K04361; EC 2.7.10.1]
FGFR1 (102423450): fibroblast growth factor receptor 1 isoform X1 [K04362; EC 2.7.10.1]
PDGFRA (102417415): platelet-derived growth factor receptor alpha isoform X2 [K04363; EC 2.7.10.1]
RAF1 (102434453): RAF proto-oncogene serine/threonine-protein kinase isoform X1 [K04366; EC 2.7.11.1]
MAP2K1 (102417411): dual specificity mitogen-activated protein kinase kinase 1 isoform X2 [K04368; EC 2.7.12.2]
MAP2K2 (102423748): dual specificity mitogen-activated protein kinase kinase 2 [K04369; EC 2.7.12.2]
MAPK1 (102417755): mitogen-activated protein kinase 1 [K04371; EC 2.7.11.24]
MAPK3 (102422236): mitogen-activated protein kinase 3 [K04371; EC 2.7.11.24]
MYC (102426511): myc proto-oncogene protein [K04377]
TP53 (102431418): cellular tumor antigen p53 isoform X2 [K04451]
AKT3 (102439923): RAC-gamma serine/threonine-protein kinase isoform X1 [K04456; EC 2.7.11.1]
AKT2 (102443221): RAC-beta serine/threonine-protein kinase [K04456; EC 2.7.11.1]
102443279: leukocyte immunoglobulin-like receptor subfamily A member 6 [K04456; EC 2.7.11.1]
ERBB2 (102427788): receptor tyrosine-protein kinase erbB-2 [K05083; EC 2.7.10.1]
PDGFRB (102441579): platelet-derived growth factor receptor beta [K05089; EC 2.7.10.1]
KIT (102442787): mast/stem cell growth factor receptor Kit isoform X2 [K05091; EC 2.7.10.1]
FLT3 (102420687): receptor-type tyrosine-protein kinase FLT3 [K05092; EC 2.7.10.1]
MET (102441042): hepatocyte growth factor receptor isoform X1 [K05099; EC 2.7.10.1]
NTRK3 (102433411): NT-3 growth factor receptor [K05101; EC 2.7.10.1]
102443290: LOW QUALITY PROTEIN: NT-3 growth factor receptor-like [K05101; EC 2.7.10.1]
RET (102420377): LOW QUALITY PROTEIN: proto-oncogene tyrosine-protein kinase receptor Ret [K05126; EC 2.7.10.1]
102427951: LOW QUALITY PROTEIN: neutral amino acid transporter B(0)-like [K05616]
MTOR (102434974): LOW QUALITY PROTEIN: serine/threonine-protein kinase mTOR [K07203; EC 2.7.11.1]
SLC2A1 (102424587): solute carrier family 2, facilitated glucose transporter member 1 isoform X1 [K07299]
SLC2A2 (102417181): solute carrier family 2, facilitated glucose transporter member 2 [K07593]
KRAS (102431999): GTPase KRas isoform X1 [K07827]
NRAS (102430744): GTPase NRas [K07828]
SLC16A3 (102430205): MFS transporter, MCT family, solute carrier family 16 (monocarboxylic acid transporters), member 3 [K08180]
HIF1A (102436791): hypoxia-inducible factor 1-alpha isoform X1 [K08268]
SIRT6 (102424058): NAD-dependent protein deacetylase sirtuin-6 [K11416; EC 2.3.1.286]
PDK1 (102425811): pyruvate dehydrogenase (acetyl-transferring) kinase isozyme 1, mitochondrial isoform X1 [K12077; EC 2.7.11.2]
GCK (102436756): glucokinase [K12407; EC 2.7.1.2]
SLC7A5 (102432867): LOW QUALITY PROTEIN: large neutral amino acids transporter small subunit 1 [K13780]
TIGAR (102422397): fructose-2,6-bisphosphatase TIGAR isoform X2 [K14634; EC 3.1.3.46]
SCO2 (102425636): protein SCO2 [K23755]
